# DNA replication - Metabacillus sediminis
KEGG pathway msee03030
Organism: Metabacillus sediminis (Prokaryotes > Bacteria > Bacilli > Metabacillus)
Projected from a reference pathway through KEGG orthologs, so not all of it need apply to this organism.
Only part of this genome's gene assignments is listed here.
Class: Genetic Information Processing > Replication and repair

Genes
* ligA (WCV65_02325): DNA ligase (NAD+) [K01972; EC 6.5.1.2]
* dnaB (WCV65_20935): replicative DNA helicase [K02314; EC 5.6.2.3]
* dnaG (WCV65_13695): DNA primase [K02316; EC 2.7.7.101]
* polA (WCV65_14970): DNA polymerase I [K02335; EC 2.7.7.7]
* dnaE (WCV65_15060): DNA polymerase III subunit alpha [K02337; EC 2.7.7.7]
* dnaN (WCV65_00010): DNA polymerase III subunit beta [K02338; EC 2.7.7.7]
* holA (WCV65_13870): DNA polymerase III subunit delta [K02340; EC 2.7.7.7]
* holB (WCV65_00240): DNA polymerase III subunit delta' [K02341; EC 2.7.7.7]
* dnaX (WCV65_00165): DNA polymerase III subunit gamma/tau [K02343; EC 2.7.7.7]
* ssb (WCV65_19615): single-strand DNA-binding protein [K03111]
* ssb (WCV65_20960): single-strand DNA-binding protein [K03111]
